EMBL GEMs Actinocatenispora sera NRRL B 24477: Glyoxylate and dicarboxylate metabolism
Organism: Actinocatenispora sera NRRL B 24477
4 reactions and 7 genes.
The model file names no subsystems; reactions are grouped by the subsystem or pathway that their identifiers have in BiGG, VMH, KEGG or MetaCyc, so a group may be only a fragment of its pathway.

1. Glycolate oxidase (GLYCTO1), EC 1.1.3.15
   Glycolate + O2 -> Glyoxylate + Hydrogen peroxide  (cytosol)
   Genes: WP_030447987.1 or WP_084131601.1 or (WP_030449005.1 and WP_030449006.1 and WP_035298329.1)

2. Glyoxylate oxidase (GLXO1)
   Glyoxylate + H2O + NAD+ -> 2 H+ + NADH + Oxalate  (cytosol)
   Genes: WP_030444981.1

3. Serine-glyoxilate aminotransferase (SPT_syn), EC 2.6.1.45
   Glyoxylate + L-Serine <-> Glycine + Hydroxypyruvate  (cytosol)

4. Glycine oxidase (GLYO1), EC 1.4.3.19, 1.4.3.3
   Glycine + H2O + O2 -> Glyoxylate + Hydrogen peroxide + Ammonium  (cytosol)
   Genes: WP_084130926.1